Organism: Marchantia polymorpha
Source: MapMan bin assignment (MapMan store resource 538)

Genes assigned to this bin (1):
- mapoly0029s0137

MapMan bin: Cell wall organisation > sporopollenin > exine wall formation > exine patterning factor (NEF1)
Identifier: 21.8.3.2
Parent bin: Cell wall organisation > sporopollenin > exine wall formation
